Peptidoglycan biosynthesis in Ketogulonicigenium vulgare WSH-001

Class: Cell wall biogenesis. Proteins placed by automatic annotation (unreviewed entries).

Member: glutamate racemase (EC 5.1.1.3). Genes: murI (KVU_1664, F9YAH2)
  L-glutamate = D-glutamate [RHEA:12813]
Member: UDP-N-acetylmuramoyl-L-alanine--D-glutamate ligase (EC 6.3.2.9). Genes: murD (KVU_1194, F9Y7A5)
  UDP-N-acetyl-alpha-D-muramoyl-L-alanine + D-glutamate + ATP = UDP-N-acetyl-alpha-D-muramoyl-L-alanyl-D-glutamate + ADP + phosphate + H(+) [RHEA:16429]
Member: UDP-N-acetylmuramate--L-alanine ligase (EC 6.3.2.8). Genes: murC (KVU_1482, F9Y9A4)
  UDP-N-acetyl-alpha-D-muramate + L-alanine + ATP = UDP-N-acetyl-alpha-D-muramoyl-L-alanine + ADP + phosphate + H(+) [RHEA:23372]
Member: peptidoglycan glycosyltransferase (EC 2.4.99.28). Genes: mrcA (KVU_0702, F9Y4A5), mrcB (KVU_0063, F9Y7T6), mreD (KVU_0332, F9Y9I9), mtgA (KVU_1620, F9YA48)
  [GlcNAc-(1->4)-Mur2Ac(oyl-L-Ala-gamma-D-Glu-L-Lys-D-Ala-D-Ala)](n)-di-trans,octa-cis-undecaprenyl diphosphate + beta-D-GlcNAc-(1->4)-Mur2Ac(oyl-L-Ala-gamma-D-Glu-L-Lys-D-Ala-D-Ala)-di-trans,octa-cis-undecaprenyl diphosphate = [GlcNAc-(1->4)-Mur2Ac(oyl-L-Ala-gamma-D-Glu-L-Lys-D-Ala-D-Ala)](n+1)-di-trans,octa-cis-undecaprenyl diphosphate + di-trans,octa-cis-undecaprenyl diphosphate + H(+) [RHEA:23708]
Member: phospho-N-acetylmuramoyl-pentapeptide-transferase (EC 2.7.8.13). Genes: mraY (KVU_1466, F9Y988)
  UDP-N-acetyl-alpha-D-muramoyl-L-alanyl-gamma-D-glutamyl-meso-2,6-diaminopimeloyl-D-alanyl-D-alanine + di-trans,octa-cis-undecaprenyl phosphate = di-trans,octa-cis-undecaprenyl diphospho-N-acetyl-alpha-D-muramoyl-L-alanyl-D-glutamyl-meso-2,6-diaminopimeloyl-D-alanyl-D-alanine + UMP [RHEA:28386]
Member: undecaprenyldiphospho-muramoylpentapeptide beta-N-acetylglucosaminyltransferase (EC 2.4.1.227). Genes: murG (KVU_1483, F9Y9A5)
  di-trans,octa-cis-undecaprenyl diphospho-N-acetyl-alpha-D-muramoyl-L-alanyl-D-glutamyl-meso-2,6-diaminopimeloyl-D-alanyl-D-alanine + UDP-N-acetyl-alpha-D-glucosamine = di-trans,octa-cis-undecaprenyl diphospho-[N-acetyl-alpha-D-glucosaminyl-(1->4)]-N-acetyl-alpha-D-muramoyl-L-alanyl-D-glutamyl-meso-2,6-diaminopimeloyl-D-alanyl-D-alanine + UDP + H(+) [RHEA:31227]
Other members. Genes: KVU_0584 (F9Y3Q9), dacC (KVU_1970, F9Y4S5), KVU_2227 (F9Y669), KVU_2229 (F9Y671), KVU_2314 (F9Y6N3), KVU_2333 (F9Y6Q2), mviN (KVU_2581, F9Y8U3), KVU_1681 (F9YAI9)
